# Glutathione metabolism - Xylocopilactobacillus apis
KEGG pathway xak00480
Organism: Xylocopilactobacillus apis (Prokaryotes > Bacteria > Bacilli > Xylocopilactobacillus)
The steps and any description are KEGG's general ones. This genome's genes are matched to them by orthology.
Class: Metabolism > Metabolism of other amino acids

Reactions
* NADPH + Glutathione disulfide => NADP+ + Glutathione. 2 Glutathione + NADP+ <=> Glutathione disulfide + NADPH + H+ (R00115, EC 1.8.1.7). Catalysed by glutathione reductase (NADPH): KIMC2_12540.
* Cys-Gly => Glycine + L-Cysteine. Cys-Gly + H2O <=> L-Cysteine + Glycine (R00899, EC 3.4.11.2). Catalysed by aminopeptidase N: KIMC2_19350.
* R-S-Cysteinylglycine => S-Substituted L-cysteine + Glycine. R-S-Cysteinylglycine + H2O <=> S-Substituted L-cysteine + Glycine (R04951, EC 3.4.11.2). Catalysed by aminopeptidase N: KIMC2_19350.
* NADP+ => NADPH. 6-Phospho-D-gluconate + NADP+ <=> D-Ribulose 5-phosphate + CO2 + NADPH + H+ (R01528, EC 1.1.1.44). Catalysed by 6-phosphogluconate dehydrogenase: KIMC2_07940.
* NADP+ => NADPH. beta-D-Glucose 6-phosphate + NADP+ <=> D-Glucono-1,5-lactone 6-phosphate + NADPH + H+ (R02736, EC 1.1.1.363, 1.1.1.49). Catalysed by glucose-6-phosphate 1-dehydrogenase: gpd (KIMC2_13130).
